Pathway: Inositol phosphate metabolism - Mycolicibacterium mucogenicum
KEGG pathway mmuc00562
Organism: Mycolicibacterium mucogenicum (Prokaryotes > Bacteria > Actinomycetota > Mycolicibacterium)
Derived from the reference map by orthology, which does not show that the pathway is active here.
Only part of this genome's gene assignments is listed here.
Class: Metabolism > Carbohydrate metabolism

Reactions
* 1D-myo-Inositol 3-phosphate => myo-Inositol. 1D-myo-Inositol 3-phosphate + H2O <=> myo-Inositol + Orthophosphate (R01187, EC 3.1.3.25). Catalysed by myo-inositol-1(or 4)-monophosphatase: C1S78_012215, C1S78_017100.
* Inositol 1-phosphate => myo-Inositol. Inositol 1-phosphate + H2O <=> myo-Inositol + Orthophosphate (R01185, EC 3.1.3.25). Catalysed by myo-inositol-1(or 4)-monophosphatase: C1S78_012215, C1S78_017100.
* 3-Oxopropanoate => Acetyl-CoA. 3-Oxopropanoate + CoA + NAD+ <=> Acetyl-CoA + CO2 + NADH + H+ (R00705, EC 1.2.1.18, 1.2.1.27). Catalysed by malonate-semialdehyde dehydrogenase (acetylating) / methylmalonate-semialdehyde dehydrogenase: C1S78_022665.
* 3-Oxopropanoate => Acetyl-CoA. 3-Oxopropanoate + CoA + NADP+ <=> Acetyl-CoA + CO2 + NADPH + H+ (R00706, EC 1.2.1.18). Catalysed by malonate-semialdehyde dehydrogenase (acetylating) / methylmalonate-semialdehyde dehydrogenase: C1S78_022665.
* Glycerone phosphate => D-Glyceraldehyde 3-phosphate. D-Glyceraldehyde 3-phosphate <=> Glycerone phosphate (R01015, EC 5.3.1.1). Catalysed by triosephosphate isomerase (TIM): C1S78_013380.
* myo-Inositol 4-phosphate => myo-Inositol. myo-Inositol 4-phosphate + H2O <=> myo-Inositol + Orthophosphate (R01186, EC 3.1.3.25). Catalysed by myo-inositol-1(or 4)-monophosphatase: C1S78_012215, C1S78_017100.
* D-Glucose 6-phosphate <=> 1D-myo-Inositol 3-phosphate (R07324, EC 5.5.1.4). Catalysed by myo-inositol-1-phosphate synthase: C1S78_029520.
